Cyanoamino acid metabolism - Polaribacter batillariae
KEGG pathway pbat00460
Organism: Polaribacter batillariae (Prokaryotes > Bacteria > Bacteroidota > Polaribacter)
Genes are placed on KEGG's reference pathway by orthology. The organism may not use every step.
Class: Metabolism > Metabolism of other amino acids

## Reactions
- alpha-Aminopropiononitrile => Alanine. alpha-Aminopropiononitrile + 2 H2O <=> Alanine + Ammonia (R03542, EC 3.5.5.1). Catalysed by nitrilase: JL193_06215.
- gamma-Amino-gamma-cyanobutanoate => Glutamate. gamma-Amino-gamma-cyanobutanoate + 2 H2O <=> Glutamate + Ammonia (R01887, EC 3.5.5.1). Catalysed by nitrilase: JL193_06215.
- L-Asparagine => L-Aspartate. L-Asparagine + H2O <=> L-Aspartate + Ammonia (R00485, EC 3.5.1.1). Catalysed by L-asparaginase: JL193_07320; L-asparaginase / beta-aspartyl-peptidase: JL193_10250.
- Dhurrin => (S)-4-Hydroxymandelonitrile. Dhurrin + H2O <=> (S)-4-Hydroxymandelonitrile + beta-D-Glucose (R10035, EC 3.2.1.21). Catalysed by beta-glucosidase: JL193_15115, JL193_16950, bglX (JL193_05090); beta-glucosidase: JL193_15100.
- Glycine <=> L-Serine. 5,10-Methylenetetrahydrofolate + Glycine + H2O <=> Tetrahydrofolate + L-Serine (R00945, EC 2.1.2.1). Catalysed by glycine hydroxymethyltransferase: JL193_00845.
- Prunasin => Mandelonitrile. Prunasin + H2O <=> Mandelonitrile + D-Glucose (R02558, EC 3.2.1.21). Catalysed by beta-glucosidase: JL193_15115, JL193_16950, bglX; beta-glucosidase: JL193_15100.
- Amygdalin => Prunasin. Prunasin + D-Glucose <=> Amygdalin + H2O (R02985, EC 3.2.1.21). Catalysed by beta-glucosidase: JL193_15115, JL193_16950, bglX; beta-glucosidase: JL193_15100.
- Lotaustralin => (2R)-2-Hydroxy-2-methylbutanenitrile. Lotaustralin + H2O <=> (2R)-2-Hydroxy-2-methylbutanenitrile + beta-D-Glucose (R10039, EC 3.2.1.21). Catalysed by beta-glucosidase: JL193_15115, JL193_16950, bglX; beta-glucosidase: JL193_15100.
- Linamarin => Acetone cyanohydrin. Linamarin + H2O <=> Acetone cyanohydrin + beta-D-Glucose (R10040, EC 3.2.1.21). Catalysed by beta-glucosidase: JL193_15115, JL193_16950, bglX; beta-glucosidase: JL193_15100.
